KBase model GCF_000025505.1: D-Glutamine and D-glutamate metabolism
Organism: Ferroglobus placidus DSM 10642
3 reactions.
The model file names no subsystems; reactions are grouped by the subsystem or pathway that their identifiers have in BiGG, VMH, KEGG or MetaCyc, so a group may be only a fragment of its pathway.

reaction | equation | compartment | EC | gene rule | PMID
glutamate racemase | L-Glutamate -> D-Glutamate | cytosol | 5.1.1.3 | - | -
UDP-N-acetylmuramoyl-L-alanine:D-glutamate ligase(ADP-forming) | ATP + D-Glutamate + UDP-N-acetylmuramoyl-L-alanine -> ADP + Phosphate + H+ + UDP-N-acetylmuramoyl-L-alanyl-D-glutamate | cytosol | 6.3.2.9 | - | -
UDP-N-acetylmuramate:L-alanine ligase (ADP-forming) | ATP + L-Alanine + UDP-MurNAc -> ADP + Phosphate + H+ + UDP-N-acetylmuramoyl-L-alanine | cytosol | 6.3.2.8 | - | -